One subsystem of phaeogem Pelvetia canaliculata, a genome-scale metabolic model of Pelvetia canaliculata: 3 reactions and 133 genes.

1. CYTOCHROME-C-OXIDASE-RXN
   8 H+ [cytosol] + dioxygen [cytosol] + 4 a reduced c-type cytochrome [extracellular] => 4 H+ [extracellular] + 2 H2O [cytosol] + 4 an oxidized c-type cytochrome [extracellular]
   Genes: (P_canaliculata_contig373_15242_1) or (P_canaliculata_contig1140_1804_1 and P_canaliculata_contig133033_4272_1) or (P_canaliculata_contig222_10896_1) or (P_canaliculata_contig68458_20290_1 and P_canaliculata_contig6812_20252_1) or (P_canaliculata_contig278_12811_1 and P_canaliculata_contig122840_2994_1) or (P_canaliculata_contig9981_24097_1) or (P_canaliculata_contig80956_21835_1 and P_canaliculata_contig68458_20290_1 and P_canaliculata_contig6812_20252_1 and P_canaliculata_contig6812_20257_1) or (P_canaliculata_contig122629_2971_1 and P_canaliculata_contig51123_17879_1 and P_canaliculata_contig122840_2994_1 and P_canaliculata_contig53428_18233_1 and P_canaliculata_contig42169_16261_1 and P_canaliculata_contig463_17046_1 and P_canaliculata_contig278_12811_1 and P_canaliculata_contig23495_11378_1) or (P_canaliculata_contig2912_13230_1 and P_canaliculata_contig278_12820_1 and P_canaliculata_contig11455_1872_1 and P_canaliculata_contig85404_22348_1 and P_canaliculata_contig56735_18688_1 and P_canaliculata_contig56567_18667_1 and P_canaliculata_contig6812_20259_1 and P_canaliculata_contig11947_2500_1 and P_canaliculata_contig92753_23261_1 and P_canaliculata_contig52168_18072_1) or (P_canaliculata_contig6812_20252_1) or (P_canaliculata_contig122840_2994_1) or (P_canaliculata_contig278_12811_1) or (P_canaliculata_contig85404_22348_1) or (P_canaliculata_contig6812_20257_1) or (P_canaliculata_contig68458_20290_1) or (P_canaliculata_contig56735_18688_1) or (P_canaliculata_contig80956_21835_1 and P_canaliculata_contig6812_20257_1) or (P_canaliculata_contig2912_13230_1) or (P_canaliculata_contig11455_1872_1 and P_canaliculata_contig56735_18688_1 and P_canaliculata_contig92753_23261_1) or (P_canaliculata_contig1140_1804_1) or (P_canaliculata_contig11947_2500_1) or (P_canaliculata_contig39913_15731_1) or (P_canaliculata_contig16829_8321_1) or (P_canaliculata_contig5844_18969_1) or (P_canaliculata_contig115149_1926_1) or (P_canaliculata_contig1881_9481_1) or (P_canaliculata_contig7422_21011_1)

2. NADH dehydrogenase (ubiquinone-8 )
   NADH [cytosol] + a ubiquinone [cytosol] + 5 H+ [cytosol] <=> 4 H+ [extracellular] + NAD+ [cytosol] + a ubiquinol [cytosol]
   Genes: (P_canaliculata_contig68560_20296_1 and P_canaliculata_contig278_12815_1) or (P_canaliculata_contig7060_20564_1) or (P_canaliculata_contig6812_20260_1 and P_canaliculata_contig278_12823_1) or (P_canaliculata_contig38148_15410_1) or (P_canaliculata_contig2275_11087_1) or (P_canaliculata_contig5723_18797_1 and P_canaliculata_contig122404_2949_1 and P_canaliculata_contig4731_17268_1) or (P_canaliculata_contig128438_3682_1 and P_canaliculata_contig91501_23116_1 and P_canaliculata_contig6091_19377_1 and P_canaliculata_contig9816_23915_1) or (P_canaliculata_contig1636_7795_1) or (P_canaliculata_contig19051_9613_1) or (P_canaliculata_contig63277_19699_1) or (P_canaliculata_contig430_16423_1 and P_canaliculata_contig35581_14835_1) or (P_canaliculata_contig84833_22283_1) or (P_canaliculata_contig470_17202_1) or (P_canaliculata_contig35581_14835_1) or (P_canaliculata_contig15804_7222_1) or (P_canaliculata_contig31705_13944_1) or (P_canaliculata_contig15689_7089_1) or (P_canaliculata_contig25285_12027_1) or (P_canaliculata_contig662_20034_1) or (P_canaliculata_contig132768_4223_1 and P_canaliculata_contig463_17043_1 and P_canaliculata_contig146295_5868_1) or (P_canaliculata_contig9816_23915_1) or (P_canaliculata_contig127664_3588_1) or (P_canaliculata_contig5723_18797_1) or (P_canaliculata_contig122404_2949_1) or (P_canaliculata_contig81606_21922_1) or (P_canaliculata_contig21990_10828_1) or (P_canaliculata_contig96403_23681_1) or (P_canaliculata_contig278_12819_1 and P_canaliculata_contig150945_6407_1 and P_canaliculata_contig119182_2465_1) or (P_canaliculata_contig163872_7830_1) or (P_canaliculata_contig53289_18205_1) or (P_canaliculata_contig90594_23000_1) or (P_canaliculata_contig132679_4212_1) or (P_canaliculata_contig4690_17165_1) or (P_canaliculata_contig53289_18204_1) or (P_canaliculata_contig21990_10828_1 and P_canaliculata_contig53289_18204_1) or (P_canaliculata_contig116582_2147_1 and P_canaliculata_contig106187_826_1) or (P_canaliculata_contig91501_23116_1) or (P_canaliculata_contig4_15752_1 and P_canaliculata_contig463_17039_1) or (P_canaliculata_contig140_5166_1) or (P_canaliculata_contig25285_12027_1 and P_canaliculata_contig7742_21403_1) or (P_canaliculata_contig6091_19377_1) or (P_canaliculata_contig127664_3588_1 and P_canaliculata_contig96403_23681_1) or (P_canaliculata_contig53289_18205_1 and P_canaliculata_contig85404_22349_1) or (P_canaliculata_contig111744_1527_1) or (P_canaliculata_contig9506_23524_1) or (P_canaliculata_contig5_17677_1) or (P_canaliculata_contig278_12822_1) or (P_canaliculata_contig278_12819_1 and P_canaliculata_contig119182_2465_1) or (P_canaliculata_contig2481_11825_1 and P_canaliculata_contig31705_13944_1) or (P_canaliculata_contig48000_17380_1 and P_canaliculata_contig6_19242_1) or (P_canaliculata_contig278_12814_1 and P_canaliculata_contig85445_22357_1) or (P_canaliculata_contig3018_13569_1 and P_canaliculata_contig15804_7222_1) or (P_canaliculata_contig98988_24015_1) or (P_canaliculata_contig85404_22349_1) or (P_canaliculata_contig20_10038_1) or (P_canaliculata_contig1692_8424_1) or (P_canaliculata_contig96827_23721_1) or (P_canaliculata_contig2_10034_1) or (P_canaliculata_contig128438_3682_1 and P_canaliculata_contig91501_23116_1 and P_canaliculata_contig6091_19377_1) or (P_canaliculata_contig105_684_1 and P_canaliculata_contig38148_15410_1) or (P_canaliculata_contig98423_23945_1) or (P_canaliculata_contig1471_5946_1) or (P_canaliculata_contig53289_18205_1 and P_canaliculata_contig278_12822_1 and P_canaliculata_contig85404_22349_1) or (P_canaliculata_contig96827_23721_1 and P_canaliculata_contig278_12817_1 and P_canaliculata_contig463_17041_1) or (P_canaliculata_contig56445_18654_1 and P_canaliculata_contig278_12814_1 and P_canaliculata_contig85445_22357_1) or (P_canaliculata_contig463_17039_1 and P_canaliculata_contig4_15752_1 and P_canaliculata_contig127664_3588_1 and P_canaliculata_contig96403_23681_1) or (P_canaliculata_contig278_12819_1 and P_canaliculata_contig150945_6407_1 and P_canaliculata_contig119182_2465_1 and P_canaliculata_contig6812_20258_1) or (P_canaliculata_contig601_19288_1) or (P_canaliculata_contig150945_6407_1) or (P_canaliculata_contig6812_20258_1) or (P_canaliculata_contig4731_17268_1) or (P_canaliculata_contig81606_21922_1 and P_canaliculata_contig63147_19683_1) or (P_canaliculata_contig163872_7830_1 and P_canaliculata_contig20_10038_1) or (P_canaliculata_contig5_17677_1 and P_canaliculata_contig14289_5500_1) or (P_canaliculata_contig222_10904_1) or (P_canaliculata_contig72_20746_1) or (P_canaliculata_contig58884_19055_1) or (P_canaliculata_contig2481_11825_1) or (P_canaliculata_contig44514_16714_1 and P_canaliculata_contig278_12824_1) or (P_canaliculata_contig169716_8482_1) or (P_canaliculata_contig10308_449_1) or (P_canaliculata_contig132768_4223_1) or (P_canaliculata_contig105_684_1) or (P_canaliculata_contig128438_3682_1) or (P_canaliculata_contig59_19089_1) or (P_canaliculata_contig7742_21403_1) or (P_canaliculata_contig14289_5500_1) or (P_canaliculata_contig278_12818_1) or (P_canaliculata_contig16598_8049_1) or (P_canaliculata_contig99288_24042_1) or (P_canaliculata_contig463_17040_1) or (P_canaliculata_contig146096_5839_1) or (P_canaliculata_contig111573_1510_1)

3. ubiquinol-cytochrome-c reductase
   2 an oxidized CycA1 cytochrome [extracellular] + a ubiquinol [cytosol] <=> 2 a reduced CycA1 cytochrome [extracellular] + a ubiquinone [cytosol] + 2 H+ [cytosol]
   Genes: (P_canaliculata_contig78585_21543_1 and P_canaliculata_contig463_17045_1) or (P_canaliculata_contig11329_1708_1) or (P_canaliculata_contig12772_3592_1) or (P_canaliculata_contig86_22437_1) or (P_canaliculata_contig109288_1205_1) or (P_canaliculata_contig70958_20611_1) or (P_canaliculata_contig304_13626_1) or (P_canaliculata_contig36578_15085_1) or (P_canaliculata_contig36578_15085_1 and P_canaliculata_contig11329_1708_1) or (P_canaliculata_contig11990_2564_1) or (P_canaliculata_contig278_12816_1) or (P_canaliculata_contig466_17103_1)

Subsystem: Fe(II) oxidation